Pathway: Glycerophospholipid metabolism - Chitinophaga sancti
KEGG pathway csac00564
Organism: Chitinophaga sancti (Prokaryotes > Bacteria > Bacteroidota > Chitinophaga)
Genes are placed on KEGG's reference pathway by orthology. The organism may not use every step.
Class: Metabolism > Lipid metabolism

Phosphatidylethanolamine (PE) biosynthesis, PA => PS => PE (module M00093, complete in this genome):
1. Phosphatidate => CDP-diacylglycerol. CTP + Phosphatidate <=> Diphosphate + CDP-diacylglycerol (R01799, EC 2.7.7.41). Catalysed by phosphatidate cytidylyltransferase: SIO70_04685.
2. CDP-diacylglycerol => Phosphatidylserine. CDP-diacylglycerol + L-Serine <=> CMP + Phosphatidylserine (R01800, EC 2.7.8.8). Catalysed by CDP-diacylglycerol---serine O-phosphatidyltransferase: SIO70_31495.
3. Phosphatidylserine => Phosphatidylethanolamine. Phosphatidylserine <=> Phosphatidylethanolamine + CO2 (R02055, EC 4.1.1.65). Catalysed by phosphatidylserine decarboxylase: SIO70_04690.

Further reactions:
1,2-Diacyl-sn-glycerol => Phosphatidate. ATP + 1,2-Diacyl-sn-glycerol <=> ADP + Phosphatidate (R02240, EC 2.7.1.107). Catalysed by diacylglycerol kinase (ATP): SIO70_03570.
Phosphatidylcholine => Choline phosphate + 1,2-Diacyl-sn-glycerol. Phosphatidylcholine + H2O <=> 1,2-Diacyl-sn-glycerol + Choline phosphate (R01312, EC 3.1.4.3). Catalysed by phospholipase C: SIO70_07945.
sn-Glycero-3-phosphocholine => sn-Glycerol 3-phosphate + Choline. sn-Glycero-3-phosphocholine + H2O <=> Choline + sn-Glycerol 3-phosphate (R01030, EC 3.1.4.46). Catalysed by glycerophosphoryl diester phosphodiesterase: SIO70_04990, SIO70_13915, SIO70_15900, SIO70_15905, SIO70_27925.
sn-Glycerol 3-phosphate <=> Glycerone phosphate. sn-Glycerol 3-phosphate + NAD+ <=> Glycerone phosphate + NADH + H+ (R00842, EC 1.1.1.94). Catalysed by glycerol-3-phosphate dehydrogenase (NAD(P)+): SIO70_06075.
1-Acyl-sn-glycerol 3-phosphate => Phosphatidate. Phosphatidate + CoA <=> 1-Acyl-sn-glycerol 3-phosphate + Acyl-CoA (R02241, EC 2.3.1.51). Catalysed by 1-acyl-sn-glycerol-3-phosphate acyltransferase: SIO70_14255, SIO70_29320.
sn-Glycerol 3-phosphate <=> Glycerone phosphate. sn-Glycerol 3-phosphate + NADP+ <=> Glycerone phosphate + NADPH + H+ (R00844, EC 1.1.1.94). Catalysed by glycerol-3-phosphate dehydrogenase (NAD(P)+): SIO70_06075.
sn-Glycerol 3-phosphate <=> Glycerone phosphate. sn-Glycerol 3-phosphate + FAD <=> Glycerone phosphate + FADH2 (R00848, EC 1.1.5.3). Catalysed by glycerol-3-phosphate dehydrogenase: SIO70_14080.
sn-Glycerol 3-phosphate => 1-Acyl-sn-glycerol 3-phosphate. Acyl phosphate + sn-Glycerol 3-phosphate <=> 1-Acyl-sn-glycerol 3-phosphate + Orthophosphate (R12241, EC 2.3.1.275). Catalysed by acyl phosphate:glycerol-3-phosphate acyltransferase: plsY (SIO70_28985).
Phosphatidylethanolamine => Ethanolamine phosphate + 1,2-Diacyl-sn-glycerol. Phosphatidylethanolamine + H2O <=> 1,2-Diacyl-sn-glycerol + Ethanolamine phosphate (R02052, EC 3.1.4.3). Catalysed by phospholipase C: SIO70_07945.
Ethanolamine <=> Acetaldehyde. Ethanolamine <=> Acetaldehyde + Ammonia (R00749, EC 4.3.1.7). Catalysed by ethanolamine ammonia-lyase large subunit: SIO70_26775; ethanolamine ammonia-lyase small subunit: eutC (SIO70_26770).
sn-Glycero-3-phosphoethanolamine => Ethanolamine + sn-Glycerol 3-phosphate. sn-Glycero-3-phosphoethanolamine + H2O <=> Ethanolamine + sn-Glycerol 3-phosphate (R01470, EC 3.1.4.46). Catalysed by glycerophosphoryl diester phosphodiesterase: SIO70_04990, SIO70_13915, SIO70_15900, SIO70_15905, SIO70_27925.
Phosphatidylglycerophosphate => Phosphatidylglycerol. Phosphatidylglycerophosphate + H2O <=> Phosphatidylglycerol + Orthophosphate (R02029, EC 3.1.3.27). Catalysed by phosphatidylglycerophosphatase A: SIO70_12960.
Phosphatidylglycerol => 1,2-Diacyl-sn-glycerol + 1,2-Diacyl-sn-glycerol. Phosphatidylglycerol + H2O <=> 1,2-Diacyl-sn-glycerol + sn-Glycerol 3-phosphate (R02027, EC 3.1.4.3). Catalysed by phospholipase C: SIO70_07945.
Phosphatidylglycerol => Cardiolipin. 2 Phosphatidylglycerol <=> Cardiolipin + Glycerol (R07390, EC 2.7.8.-). Catalysed by cardiolipin synthase A/B: cls (SIO70_05090).

Modules complete in this genome:
Phosphatidylethanolamine (PE) biosynthesis, PA => PS => PE (M00093)
